Glycine and Serine Metabolism in Bifidobacterium minimum LMG 11592
Subsystem of EMBL GEMs Bifidobacterium minimum LMG 11592, a genome-scale metabolic model of Bifidobacterium minimum LMG 11592. It holds 7 reactions and 8 genes.
The model file names no subsystems; reactions are grouped by the subsystem or pathway that their identifiers have in BiGG, VMH, KEGG or MetaCyc, so a group may be only a fragment of its pathway.

1. D-serine dehydrogenase (DSERDHr)
   NADP+ + D-Serine <=> 2-Aminomalonate semialdehyde + H+ + NADPH  (cytosol)
   Genes: WP_081648052.1

2. L-serine dehydrogenase (LSERDHr), EC 1.1.1.276
   NADP+ + L-Serine <=> 2-Aminomalonate semialdehyde + H+ + NADPH  (cytosol)
   Genes: WP_081648052.1

3. Glycerate kinase (GLYCK2), EC 2.7.1.31
   ATP + (R)-Glycerate => D-Glycerate 2-phosphate + ADP + H+  (cytosol)

4. Phosphoglycerate dehydrogenase (PGCD), EC 1.1.1.95
   3-Phospho-D-glycerate + NAD+ => 3-Phosphohydroxypyruvate + H+ + NADH  (cytosol)
   Genes: WP_022860762.1 or WP_022861096.1 or WP_022861547.1

5. Phosphoserine transaminase (PSERT), EC 2.6.1.52
   3-Phosphohydroxypyruvate + L-Glutamate => 2-Oxoglutarate + O-Phospho-L-serine  (cytosol)
   Genes: WP_022860940.1

6. Phosphoserine phosphatase (L-serine) (PSP_L), EC 3.1.3.3
   H2O + O-Phospho-L-serine => Phosphate + L-Serine  (cytosol)
   Genes: WP_022861846.1 or WP_081928460.1

7. L-serine deaminase (SERD_L), EC 4.3.1.19
   L-Serine => Ammonium + Pyruvate  (cytosol)
   Genes: WP_022861776.1

Genes: WP_081648052.1, WP_022860762.1, WP_022861096.1, WP_022861547.1, WP_022860940.1, WP_022861846.1, WP_081928460.1, WP_022861776.1